A KEGG organism pathway
Organism: Neobacillus drentensis (Prokaryotes > Bacteria > Bacilli > Neobacillus)
Projected from a reference pathway through KEGG orthologs, so not all of it need apply to this organism.

Reactions:
L-Asparagine => L-Aspartate. L-Asparagine + H2O <=> L-Aspartate + Ammonia (R00485, EC 3.5.1.1). Catalysed by L-asparaginase: L1999_20695, L1999_27180.
Dhurrin => (S)-4-Hydroxymandelonitrile. Dhurrin + H2O <=> (S)-4-Hydroxymandelonitrile + beta-D-Glucose (R10035, EC 3.2.1.21). Catalysed by beta-glucosidase: L1999_07150, L1999_07265, L1999_07335, L1999_09485, L1999_09610, bglX (L1999_10915), L1999_16690, L1999_17085, L1999_17250, L1999_17330, L1999_27270, L1999_01770, L1999_02675, L1999_02680, L1999_03385, L1999_03420, L1999_03455; beta-glucosidase: L1999_07045, L1999_07095, L1999_17130.
Glycine <=> L-Serine. 5,10-Methylenetetrahydrofolate + Glycine + H2O <=> Tetrahydrofolate + L-Serine (R00945, EC 2.1.2.1). Catalysed by glycine hydroxymethyltransferase: L1999_17715, L1999_28555.
Prunasin => Mandelonitrile. Prunasin + H2O <=> Mandelonitrile + D-Glucose (R02558, EC 3.2.1.21). Catalysed by beta-glucosidase: L1999_07150, L1999_07265, L1999_07335, L1999_09485, L1999_09610, bglX, L1999_16690, L1999_17085, L1999_17250, L1999_17330, L1999_27270, L1999_01770, L1999_02675, L1999_02680, L1999_03385, L1999_03420, L1999_03455; beta-glucosidase: L1999_07045, L1999_07095, L1999_17130.
Amygdalin => Prunasin. Prunasin + D-Glucose <=> Amygdalin + H2O (R02985, EC 3.2.1.21). Catalysed by beta-glucosidase: L1999_07150, L1999_07265, L1999_07335, L1999_09485, L1999_09610, bglX, L1999_16690, L1999_17085, L1999_17250, L1999_17330, L1999_27270, L1999_01770, L1999_02675, L1999_02680, L1999_03385, L1999_03420, L1999_03455; beta-glucosidase: L1999_07045, L1999_07095, L1999_17130.
Lotaustralin => (2R)-2-Hydroxy-2-methylbutanenitrile. Lotaustralin + H2O <=> (2R)-2-Hydroxy-2-methylbutanenitrile + beta-D-Glucose (R10039, EC 3.2.1.21). Catalysed by beta-glucosidase: L1999_07150, L1999_07265, L1999_07335, L1999_09485, L1999_09610, bglX, L1999_16690, L1999_17085, L1999_17250, L1999_17330, L1999_27270, L1999_01770, L1999_02675, L1999_02680, L1999_03385, L1999_03420, L1999_03455; beta-glucosidase: L1999_07045, L1999_07095, L1999_17130.
Linamarin => Acetone cyanohydrin. Linamarin + H2O <=> Acetone cyanohydrin + beta-D-Glucose (R10040, EC 3.2.1.21). Catalysed by beta-glucosidase: L1999_07150, L1999_07265, L1999_07335, L1999_09485, L1999_09610, bglX, L1999_16690, L1999_17085, L1999_17250, L1999_17330, L1999_27270, L1999_01770, L1999_02675, L1999_02680, L1999_03385, L1999_03420, L1999_03455; beta-glucosidase: L1999_07045, L1999_07095, L1999_17130.

Name of this pathway: Cyanoamino acid metabolism - Neobacillus drentensis
KEGG pathway ndt00460
Class: Metabolism > Metabolism of other amino acids
